Organism: Caulochytrium protostelioides. Proteins placed by automatic annotation (unreviewed entries).

Other members. Genes: CXG81DRAFT_16054 (A0A4P9X2G2)

Pathway: IMP biosynthesis via salvage pathway (purine metabolism) in Caulochytrium protostelioides.
